RNA processing > mRNA silencing > transacting siRNA pathway > regulatory protein (CLSY3/4)
Chenopodium quinoa, MapMan bin assignment (MapMan store resource 546)

Identifier: 16.5.1.2
Parent bin: RNA processing > mRNA silencing > transacting siRNA pathway

Genes assigned to this bin (6):
- aur62007195-ra
- aur62007196-ra
- aur62007229-ra
- aur62018771-ra
- aur62018807-ra
- aur62018808-ra
